Alpha-ribazole biosynthesis in Corynebacterium qintianiae

Class: Nucleoside biosynthesis. Proteins placed by automatic annotation (unreviewed entries).

Sub-pathway: alpha-ribazole from 5,6-dimethylbenzimidazole
Step 1 of 2: nicotinate-nucleotide--dimethylbenzimidazole phosphoribosyltransferase (EC 2.4.2.21). Genes: G7Y29_07455 (A0A7T0PE11)
  5,6-dimethylbenzimidazole + nicotinate beta-D-ribonucleotide = alpha-ribazole 5'-phosphate + nicotinate + H(+) [RHEA:11196]
